Organism: Aethionema arabicum
Source: PlantRegMap
Method: promoter motif matches that lie in conserved elements or pass the FunTFBS conservation filter

Targets with a functional binding site (FunTFBS) (503):
AA100G00008, AA101G00004, AA1029G00003, AA102G00082, AA102G00088, AA102G00099, AA102G00202, AA102G00274, AA102G00294, AA102G00298, AA10G00083, AA10G00087, AA10G00092, AA10G00100, AA10G00119, AA10G00129, AA10G00155, AA10G00208, AA10G00231, AA10G00232, AA10G00291, AA10G00292, AA10G00334, AA10G00352, AA10G00381,
AA10G00470, AA10G00473, AA114G00003, AA118G00007, AA118G00054, AA118G00074, AA119G00014, AA11G00004, AA11G00021, AA11G00031, AA11G00042, AA11G00091, AA11G00098, AA123G00005, AA123G00061, AA123G00173, AA12G00005, AA12G00085, AA12G00088, AA12G00109, AA12G00167, AA1332G00001, AA134G00014, AA13G00050, AA13G00055,
AA13G00137, AA14G00007, AA14G00022, AA14G00027, AA15G00028, AA15G00099, AA15G00187, AA15G00291, AA15G00293, AA15G00299, AA166G00013, AA168G00019, AA168G00037, AA169G00005, AA16G00035, AA16G00049, AA16G00110, AA17G00026, AA17G00027, AA17G00083, AA183G00004, AA188G00005, AA189G00002, AA18G00030, AA18G00058,
AA18G00075, AA198G00003, AA198G00004, AA198G00018, AA198G00022, AA198G00024, AA19G00004, AA19G00033, AA19G00054, AA19G00068, AA19G00116, AA19G00122, AA19G00147, AA19G00159, AA19G00168, AA19G00184, AA19G00307, AA19G00317, AA19G00371, AA19G00408, AA19G00467, AA19G00471, AA19G00483, AA1G00164, AA208G00004,
AA209G00005, AA20G00129, AA214G00007, AA21G00032, AA21G00078, AA21G00104, AA21G00163, AA21G00225, AA21G00243, AA21G00268, AA21G00293, AA21G00351, AA21G00459, AA21G00562, AA228G00010, AA22G00076, AA24G00040, AA250G00005, AA25G00086, AA25G00089, AA25G00104, AA25G00108, AA25G00109, AA25G00111, AA25G00147,
AA25G00159, AA25G00166, AA26G00013, AA26G00032, AA26G00044, AA26G00150, AA26G00172, AA26G00173, AA26G00337, AA26G00394, AA26G00468, AA26G00503, AA26G00560, AA26G00584, AA26G00597, AA26G00604, AA26G00609, AA26G00664, AA26G00771, AA26G00824, AA273G00001, AA27G00020, AA27G00022, AA29G00007, AA29G00040,
AA29G00099, AA29G00100, AA29G00114, AA29G00270, AA2G00066, AA2G00150, AA2G00226, AA303G00001, AA303G00002, AA30G00028, AA30G00071, AA30G00127, AA30G00187, AA30G00254, AA30G00285, AA30G00338, AA311G00006, AA312G00005, AA314G00004, AA3165G00003, AA31G00037, AA31G00113, AA31G00125, AA31G00149, AA31G00195,
AA31G00208, AA31G00254, AA31G00289, AA31G00311, AA31G00344, AA31G00346, AA31G00421, AA31G00429, AA31G00432, AA31G00448, AA31G00510, AA31G00551, AA31G00578, AA31G00581, AA31G00603, AA31G00606, AA31G00608, AA31G00615, AA31G00698, AA31G00781, AA31G00792, AA31G00794, AA31G00796, AA31G00801, AA31G00830,
AA31G00885, AA326G00002, AA32G00077, AA32G00198, AA32G00199, AA32G00221, AA32G00236, AA32G00238, AA32G00265, AA32G00305, AA32G00308, AA32G00310, AA32G00316, AA32G00326, AA32G00327, AA32G00401, AA32G00408, AA32G00414, AA32G00512, AA32G00519, AA32G00650, AA32G00655, AA32G00833, AA32G00836, AA32G00870,
AA32G00911, AA32G00916, AA32G00936, AA32G01017, AA32G01181, AA32G01182, AA33G00011, AA33G00035, AA33G00053, AA33G00058, AA33G00076, AA33G00086, AA33G00128, AA33G00131, AA33G00136, AA33G00137, AA33G00280, AA34G00044, AA35G00001, AA35G00005, AA35G00013, AA35G00015, AA368G00003, AA36G00008, AA36G00015,
AA370G00002, AA37G00105, AA380G00002, AA38G00023, AA38G00075, AA38G00077, AA399G00002, AA39G00009, AA39G00032, AA39G00058, AA39G00072, AA39G00087, AA39G00102, AA39G00159, AA39G00190, AA39G00193, AA39G00217, AA39G00283, AA39G00347, AA39G00379, AA39G00442, AA39G00445, AA39G00498, AA39G00524, AA39G00548,
AA39G00588, AA39G00617, AA39G00657, AA39G00658, AA39G00763, AA39G00816, AA3G00013, AA3G00017, AA3G00103, AA3G00107, AA3G00210, AA40G00198, AA40G00218, AA40G00289, AA40G00292, AA40G00380, AA40G00403, AA40G00468, AA40G00597, AA40G00652, AA41G00046, AA42G00050, AA430G00002, AA44G00007, AA44G00039,
AA44G00142, AA44G00200, AA44G00201, AA44G00211, AA44G00311, AA44G00377, AA44G00439, AA44G00473, AA44G00516, AA44G00547, AA44G00589, AA44G00628, AA44G00646, AA45G00023, AA46G00006, AA46G00007, AA46G00012, AA46G00047, AA46G00063, AA46G00082, AA46G00166, AA46G00189, AA46G00206, AA46G00219, AA499G00003,
AA4G00045, AA4G00077, AA4G00078, AA4G00085, AA4G00132, AA4G00142, AA4G00166, AA4G00169, AA4G00172, AA4G00245, AA4G00248, AA4G00271, AA4G00280, AA4G00308, AA4G00315, AA50G00062, AA529G00004, AA52G00007, AA52G00036, AA538G00001, AA53G00005, AA53G00018, AA53G00216, AA53G00223, AA53G00289,
AA53G00290, AA53G00347, AA53G00363, AA53G00417, AA53G00418, AA53G00424, AA53G00445, AA53G00456, AA53G00463, AA53G00608, AA53G00662, AA53G00684, AA53G00865, AA53G00874, AA53G00876, AA53G00877, AA53G01209, AA53G01341, AA53G01383, AA53G01386, AA53G01391, AA54G00050, AA54G00063, AA54G00096, AA54G00100,
AA54G00151, AA54G00190, AA54G00203, AA54G00256, AA54G00293, AA54G00355, AA54G00381, AA54G00383, AA54G00384, AA55G00015, AA55G00047, AA55G00053, AA56G00037, AA56G00038, AA57G00047, AA57G00048, AA57G00284, AA57G00472, AA5G00004, AA5G00058, AA5G00114, AA5G00143, AA5G00183, AA5G00184, AA5G00192,
AA5G00199, AA5G00243, AA60G00014, AA60G00060, AA60G00061, AA60G00062, AA60G00082, AA60G00174, AA60G00175, AA60G00193, AA60G00198, AA60G00203, AA60G00239, AA60G00248, AA61G00108, AA61G00158, AA61G00213, AA61G00297, AA61G00379, AA61G00389, AA61G00498, AA61G00601, AA61G00645, AA61G00689, AA63G00029,
AA63G00033, AA64G00018, AA65G00152, AA65G00157, AA65G00253, AA65G00282, AA65G00313, AA65G00360, AA67G00035, AA68G00025, AA68G00048, AA69G00004, AA6G00036, AA6G00094, AA6G00095, AA6G00233, AA6G00308, AA6G00321, AA6G00332, AA734G00001, AA74G00009, AA78G00012, AA78G00028, AA7G00005, AA7G00014,
AA7G00079, AA7G00118, AA81G00031, AA85G00012, AA87G00051, AA87G00186, AA87G00192, AA87G00258, AA87G00341, AA87G00374, AA89G00002, AA89G00005, AA89G00007, AA89G00016, AA89G00051, AA8G00052, AA8G00090, AA8G00133, AA8G00179, AA8G00192, AA8G00207, AA8G00216, AA8G00313, AA90G00015, AA90G00042,
AA90G00044, AA93G00122, AA93G00140, AA93G00165, AA93G00174, AA93G00231, AA93G00250, AA93G00278, AA946G00002, AA96G00010, AA96G00032, AA96G00059, AA96G00093, AA96G00120, AA97G00019, AA97G00025, AA996G00002, AA996G00003, AA99G00014, AA9G00010, AA9G00014, AA9G00063, AA9G00064, AA9G00095, AA9G00106,
AA9G00123, AA9G00194, AA9G00195

Targets with a motif in a conserved element (1653):
AA100G00006, AA101G00010, AA102G00011, AA102G00012, AA102G00023, AA102G00028, AA102G00043, AA102G00052, AA102G00056, AA102G00062, AA102G00071, AA102G00093, AA102G00119, AA102G00138, AA102G00139, AA102G00160, AA102G00178, AA102G00219, AA102G00223, AA102G00236, AA102G00243, AA102G00263, AA102G00276, AA1035G00001, AA1036G00004,
AA104G00008, AA105G00022, AA105G00023, AA105G00036, AA107G00003, AA108G00002, AA108G00005, AA108G00006, AA108G00011, AA109G00007, AA10G00005, AA10G00016, AA10G00017, AA10G00042, AA10G00045, AA10G00055, AA10G00062, AA10G00071, AA10G00099, AA10G00109, AA10G00112, AA10G00138, AA10G00147, AA10G00161, AA10G00167,
AA10G00182, AA10G00185, AA10G00194, AA10G00211, AA10G00242, AA10G00284, AA10G00285, AA10G00298, AA10G00299, AA10G00300, AA10G00301, AA10G00305, AA10G00309, AA10G00321, AA10G00328, AA10G00342, AA10G00343, AA10G00368, AA10G00372, AA10G00380, AA10G00402, AA10G00403, AA10G00405, AA10G00427, AA10G00431,
AA10G00436, AA10G00440, AA10G00442, AA10G00455, AA10G00464, AA10G00465, AA10G00478, AA10G00479, AA111G00006, AA112G00003, AA112G00007, AA1147G00002, AA114G00009, AA116G00001, AA118G00008, AA118G00028, AA118G00043, AA118G00055, AA119G00022, AA11G00005, AA11G00008, AA11G00049, AA11G00050, AA11G00051, AA11G00054,
AA11G00066, AA11G00077, AA121G00002, AA121G00007, AA122G00003, AA123G00002, AA123G00055, AA123G00057, AA123G00060, AA123G00077, AA123G00079, AA123G00084, AA123G00098, AA123G00104, AA123G00106, AA124G00017, AA124G00022, AA127G00006, AA128G00001, AA128G00009, AA12G00003, AA12G00012, AA12G00043, AA12G00058, AA12G00063,
AA12G00075, AA12G00097, AA12G00102, AA12G00104, AA12G00128, AA12G00129, AA12G00138, AA12G00143, AA12G00162, AA12G00163, AA131G00008, AA131G00021, AA131G00032, AA131G00045, AA131G00050, AA131G00061, AA131G00062, AA131G00066, AA134G00003, AA134G00010, AA134G00018, AA136G00002, AA1399G00001, AA139G00001, AA139G00004,
AA13G00005, AA13G00019, AA13G00023, AA13G00024, AA13G00028, AA13G00039, AA13G00049, AA13G00058, AA13G00066, AA13G00073, AA13G00091, AA13G00095, AA13G00105, AA13G00115, AA13G00121, AA13G00124, AA13G00131, AA13G00132, AA13G00135, AA140G00003, AA143G00010, AA144G00003, AA144G00006, AA147G00001, AA147G00002,
AA14G00010, AA14G00013, AA14G00018, AA14G00032, AA14G00033, AA14G00037, AA14G00045, AA14G00077, AA14G00103, AA14G00104, AA150G00002, AA150G00004, AA152G00001, AA154G00012, AA155G00001, AA155G00006, AA156G00001, AA157G00001, AA15G00022, AA15G00023, AA15G00035, AA15G00042, AA15G00135, AA15G00149, AA15G00154,
AA15G00173, AA15G00256, AA15G00266, AA15G00278, AA15G00297, AA15G00309, AA15G00323, AA15G00324, AA167G00006, AA16G00007, AA16G00030, AA16G00065, AA16G00072, AA16G00076, AA16G00081, AA16G00084, AA16G00099, AA179G00003, AA17G00058, AA17G00074, AA17G00078, AA17G00090, AA17G00103, AA17G00126, AA181G00001,
AA182G00001, AA183G00005, AA183G00009, AA184G00004, AA185G00004, AA187G00001, AA187G00002, AA188G00004, AA18G00010, AA18G00064, AA18G00069, AA18G00090, AA18G00099, AA18G00102, AA18G00110, AA18G00111, AA18G00119, AA18G00122, AA18G00127, AA18G00159, AA18G00160, AA18G00162, AA18G00184, AA18G00187, AA18G00195,
AA18G00214, AA18G00229, AA18G00230, AA18G00241, AA195G00004, AA198G00033, AA19G00056, AA19G00077, AA19G00079, AA19G00101, AA19G00112, AA19G00113, AA19G00121, AA19G00131, AA19G00132, AA19G00149, AA19G00155, AA19G00156, AA19G00157, AA19G00174, AA19G00208, AA19G00242, AA19G00272, AA19G00274, AA19G00275,
AA19G00282, AA19G00287, AA19G00293, AA19G00315, AA19G00328, AA19G00333, AA19G00343, AA19G00354, AA19G00367, AA19G00415, AA19G00423, AA19G00464, AA19G00469, AA19G00472, AA1G00053, AA1G00067, AA1G00079, AA1G00109, AA1G00110, AA1G00111, AA1G00112, AA1G00114, AA1G00116, AA1G00136, AA1G00148,
AA1G00153, AA1G00158, AA200G00003, AA207G00008, AA20G00013, AA20G00033, AA20G00072, AA20G00081, AA20G00106, AA20G00127, AA20G00130, AA20G00131, AA20G00132, AA20G00134, AA210G00005, AA216G00006, AA216G00010, AA21G00042, AA21G00057, AA21G00064, AA21G00093, AA21G00100, AA21G00111, AA21G00112, AA21G00129,
AA21G00146, AA21G00147, AA21G00154, AA21G00164, AA21G00165, AA21G00183, AA21G00184, AA21G00239, AA21G00246, AA21G00253, AA21G00278, AA21G00280, AA21G00284, AA21G00290, AA21G00322, AA21G00353, AA21G00354, AA21G00359, AA21G00369, AA21G00383, AA21G00385, AA21G00390, AA21G00454, AA21G00461, AA21G00465,
AA21G00471, AA21G00475, AA21G00476, AA21G00477, AA21G00569, AA21G00570, AA224G00011, AA22G00003, AA22G00034, AA22G00052, AA22G00097, AA23G00034, AA23G00049, AA23G00063, AA23G00066, AA23G00082, AA23G00089, AA23G00094, AA23G00099, AA23G00103, AA246G00008, AA24G00026, AA24G00028, AA24G00037, AA253G00003,
AA253G00004, AA255G00002, AA255G00007, AA25G00035, AA25G00040, AA25G00042, AA25G00045, AA25G00055, AA25G00056, AA25G00060, AA25G00061, AA25G00110, AA25G00146, AA260G00004, AA26G00002, AA26G00007, AA26G00049, AA26G00052, AA26G00057, AA26G00059, AA26G00072, AA26G00083, AA26G00090, AA26G00099, AA26G00122,
AA26G00139, AA26G00145, AA26G00154, AA26G00159, AA26G00165, AA26G00167, AA26G00204, AA26G00213, AA26G00227, AA26G00235, AA26G00236, AA26G00247, AA26G00258, AA26G00264, AA26G00278, AA26G00288, AA26G00292, AA26G00349, AA26G00361, AA26G00368, AA26G00384, AA26G00393, AA26G00419, AA26G00430, AA26G00438,
AA26G00449, AA26G00453, AA26G00460, AA26G00463, AA26G00464, AA26G00499, AA26G00502, AA26G00508, AA26G00509, AA26G00540, AA26G00541, AA26G00548, AA26G00549, AA26G00550, AA26G00562, AA26G00575, AA26G00577, AA26G00583, AA26G00585, AA26G00590, AA26G00595, AA26G00596, AA26G00605, AA26G00612, AA26G00614,
AA26G00619, AA26G00644, AA26G00647, AA26G00651, AA26G00656, AA26G00665, AA26G00669, AA26G00675, AA26G00699, AA26G00700, AA26G00702, AA26G00744, AA26G00761, AA26G00763, AA26G00769, AA26G00788, AA26G00789, AA26G00805, AA26G00814, AA26G00819, AA27G00005, AA27G00006, AA27G00013, AA27G00019, AA27G00026,
AA27G00028, AA27G00050, AA27G00064, AA27G00192, AA27G00195, AA27G00208, AA283G00004, AA288G00002, AA288G00006, AA28G00001, AA28G00015, AA296G00003, AA29G00017, AA29G00026, AA29G00042, AA29G00064, AA29G00072, AA29G00075, AA29G00086, AA29G00090, AA29G00092, AA29G00093, AA29G00108, AA29G00119, AA29G00121,
AA29G00126, AA29G00127, AA29G00134, AA29G00159, AA29G00160, AA29G00164, AA29G00165, AA29G00170, AA29G00204, AA29G00210, AA29G00216, AA29G00220, AA29G00227, AA29G00242, AA29G00245, AA29G00254, AA29G00258, AA29G00264, AA29G00278, AA29G00313, AA29G00317, AA29G00319, AA29G00333, AA2G00016, AA2G00027,
AA2G00035, AA2G00036, AA2G00041, AA2G00047, AA2G00072, AA2G00078, AA2G00082, AA2G00109, AA2G00146, AA2G00187, AA2G00188, AA2G00215, AA2G00218, AA2G00219, AA2G00221, AA303G00008, AA308G00001, AA30G00022, AA30G00057, AA30G00059, AA30G00072, AA30G00073, AA30G00076, AA30G00077, AA30G00104,
AA30G00109, AA30G00117, AA30G00123, AA30G00128, AA30G00129, AA30G00138, AA30G00147, AA30G00165, AA30G00175, AA30G00179, AA30G00198, AA30G00201, AA30G00203, AA30G00204, AA30G00212, AA30G00227, AA30G00237, AA30G00240, AA30G00255, AA30G00273, AA30G00276, AA30G00278, AA30G00287, AA30G00291, AA30G00299,
AA30G00309, AA30G00310, AA30G00337, AA30G00339, AA30G00350, AA30G00365, AA312G00009, AA314G00003, AA318G00007, AA31G00020, AA31G00026, AA31G00039, AA31G00041, AA31G00061, AA31G00062, AA31G00095, AA31G00101, AA31G00102, AA31G00103, AA31G00104, AA31G00106, AA31G00107, AA31G00108, AA31G00109, AA31G00130,
AA31G00150, AA31G00161, AA31G00163, AA31G00164, AA31G00165, AA31G00167, AA31G00174, AA31G00185, AA31G00198, AA31G00201, AA31G00203, AA31G00209, AA31G00210, AA31G00212, AA31G00214, AA31G00215, AA31G00216, AA31G00228, AA31G00231, AA31G00233, AA31G00287, AA31G00288, AA31G00325, AA31G00326, AA31G00348,
AA31G00351, AA31G00353, AA31G00360, AA31G00368, AA31G00371, AA31G00379, AA31G00385, AA31G00390, AA31G00392, AA31G00403, AA31G00407, AA31G00431, AA31G00436, AA31G00437, AA31G00438, AA31G00456, AA31G00462, AA31G00463, AA31G00466, AA31G00497, AA31G00506, AA31G00549, AA31G00554, AA31G00558, AA31G00620,
AA31G00635, AA31G00640, AA31G00641, AA31G00645, AA31G00646, AA31G00659, AA31G00663, AA31G00664, AA31G00674, AA31G00730, AA31G00733, AA31G00737, AA31G00741, AA31G00755, AA31G00756, AA31G00770, AA31G00778, AA31G00816, AA31G00823, AA31G00831, AA31G00853, AA31G00859, AA31G00860, AA31G00864, AA31G00865,
AA31G00883, AA320G00006, AA321G00003, AA324G00004, AA326G00006, AA32G00015, AA32G00021, AA32G00062, AA32G00063, AA32G00064, AA32G00065, AA32G00066, AA32G00067, AA32G00068, AA32G00069, AA32G00070, AA32G00071, AA32G00072, AA32G00095, AA32G00100, AA32G00110, AA32G00114, AA32G00123, AA32G00175, AA32G00180,
AA32G00187, AA32G00193, AA32G00214, AA32G00215, AA32G00217, AA32G00218, AA32G00229, AA32G00240, AA32G00244, AA32G00248, AA32G00256, AA32G00257, AA32G00262, AA32G00269, AA32G00271, AA32G00274, AA32G00288, AA32G00299, AA32G00341, AA32G00345, AA32G00349, AA32G00358, AA32G00378, AA32G00379, AA32G00383,
AA32G00451, AA32G00471, AA32G00485, AA32G00496, AA32G00504, AA32G00508, AA32G00524, AA32G00526, AA32G00527, AA32G00530, AA32G00534, AA32G00540, AA32G00541, AA32G00545, AA32G00550, AA32G00559, AA32G00560, AA32G00570, AA32G00579, AA32G00597, AA32G00598, AA32G00605, AA32G00617, AA32G00618, AA32G00622,
AA32G00649, AA32G00653, AA32G00669, AA32G00670, AA32G00676, AA32G00723, AA32G00740, AA32G00750, AA32G00801, AA32G00820, AA32G00821, AA32G00822, AA32G00823, AA32G00824, AA32G00825, AA32G00826, AA32G00827, AA32G00834, AA32G00835, AA32G00841, AA32G00855, AA32G00857, AA32G00867, AA32G00905, AA32G00907,
AA32G00943, AA32G00949, AA32G00955, AA32G00959, AA32G00965, AA32G00966, AA32G00973, AA32G00991, AA32G00996, AA32G01015, AA32G01022, AA32G01056, AA32G01062, AA32G01082, AA32G01086, AA32G01090, AA32G01121, AA32G01122, AA32G01123, AA32G01128, AA32G01136, AA32G01137, AA32G01150, AA32G01151, AA32G01166,
AA32G01168, AA32G01173, AA32G01180, AA32G01188, AA32G01218, AA33G00070, AA33G00081, AA33G00104, AA33G00123, AA33G00130, AA33G00142, AA33G00145, AA33G00160, AA33G00161, AA33G00162, AA33G00185, AA33G00223, AA33G00226, AA33G00259, AA33G00260, AA33G00282, AA33G00284, AA33G00315, AA33G00319, AA33G00324,
AA33G00327, AA33G00328, AA34G00038, AA35G00048, AA35G00049, AA35G00057, AA35G00069, AA35G00070, AA35G00071, AA35G00074, AA35G00075, AA35G00078, AA35G00079, AA36G00055, AA36G00061, AA36G00063, AA37G00036, AA37G00047, AA37G00052, AA37G00064, AA37G00065, AA37G00066, AA37G00067, AA37G00098, AA37G00152,
AA37G00154, AA37G00182, AA37G00184, AA37G00198, AA38G00005, AA38G00007, AA38G00025, AA38G00036, AA38G00037, AA38G00068, AA38G00095, AA38G00096, AA398G00002, AA399G00006, AA39G00010, AA39G00024, AA39G00046, AA39G00049, AA39G00117, AA39G00118, AA39G00124, AA39G00129, AA39G00147, AA39G00161, AA39G00162,
AA39G00174, AA39G00178, AA39G00184, AA39G00197, AA39G00221, AA39G00226, AA39G00263, AA39G00269, AA39G00281, AA39G00282, AA39G00295, AA39G00329, AA39G00335, AA39G00350, AA39G00364, AA39G00367, AA39G00368, AA39G00382, AA39G00390, AA39G00416, AA39G00432, AA39G00441, AA39G00454, AA39G00503, AA39G00530,
AA39G00536, AA39G00552, AA39G00557, AA39G00568, AA39G00573, AA39G00574, AA39G00607, AA39G00666, AA39G00667, AA39G00668, AA39G00669, AA39G00695, AA39G00730, AA39G00768, AA39G00787, AA39G00795, AA39G00798, AA39G00812, AA39G00813, AA3G00011, AA3G00039, AA3G00076, AA3G00105, AA3G00134, AA3G00175,
AA3G00185, AA3G00193, AA3G00225, AA3G00234, AA3G00237, AA3G00243, AA3G00250, AA3G00258, AA3G00259, AA3G00262, AA3G00279, AA3G00282, AA3G00284, AA3G00285, AA3G00317, AA3G00326, AA40G00029, AA40G00044, AA40G00054, AA40G00061, AA40G00117, AA40G00126, AA40G00154, AA40G00166, AA40G00197,
AA40G00207, AA40G00212, AA40G00216, AA40G00238, AA40G00251, AA40G00254, AA40G00255, AA40G00270, AA40G00271, AA40G00273, AA40G00274, AA40G00328, AA40G00340, AA40G00341, AA40G00344, AA40G00350, AA40G00359, AA40G00366, AA40G00412, AA40G00413, AA40G00414, AA40G00433, AA40G00434, AA40G00476, AA40G00477,
AA40G00482, AA40G00484, AA40G00491, AA40G00494, AA40G00513, AA40G00517, AA40G00535, AA40G00537, AA40G00543, AA40G00547, AA40G00568, AA40G00627, AA40G00635, AA40G00648, AA40G00658, AA40G00659, AA40G00673, AA41G00003, AA41G00018, AA41G00020, AA41G00043, AA42G00009, AA42G00015, AA42G00035, AA42G00037,
AA42G00045, AA43G00002, AA43G00003, AA43G00010, AA43G00033, AA43G00080, AA43G00087, AA43G00088, AA43G00090, AA43G00101, AA44G00025, AA44G00044, AA44G00057, AA44G00058, AA44G00059, AA44G00072, AA44G00137, AA44G00180, AA44G00182, AA44G00188, AA44G00198, AA44G00203, AA44G00223, AA44G00234, AA44G00263,
AA44G00267, AA44G00276, AA44G00299, AA44G00337, AA44G00362, AA44G00363, AA44G00379, AA44G00381, AA44G00382, AA44G00404, AA44G00415, AA44G00418, AA44G00427, AA44G00428, AA44G00433, AA44G00434, AA44G00435, AA44G00444, AA44G00447, AA44G00449, AA44G00460, AA44G00477, AA44G00488, AA44G00527, AA44G00534,
AA44G00538, AA44G00545, AA44G00553, AA44G00565, AA44G00566, AA44G00568, AA44G00570, AA44G00578, AA44G00594, AA44G00608, AA44G00611, AA44G00622, AA44G00634, AA44G00635, AA44G00636, AA44G00637, AA44G00638, AA44G00640, AA44G00653, AA44G00668, AA44G00701, AA44G00705, AA44G00727, AA45G00033, AA468G00004,
AA46G00011, AA46G00016, AA46G00017, AA46G00058, AA46G00091, AA46G00098, AA46G00112, AA46G00113, AA46G00117, AA46G00118, AA46G00122, AA46G00130, AA46G00157, AA46G00181, AA46G00182, AA46G00193, AA46G00213, AA46G00216, AA474G00001, AA474G00003, AA47G00024, AA47G00031, AA483G00005, AA48G00002, AA48G00019,
AA48G00021, AA48G00034, AA491G00007, AA49G00010, AA49G00047, AA49G00048, AA4G00019, AA4G00024, AA4G00061, AA4G00062, AA4G00081, AA4G00097, AA4G00118, AA4G00122, AA4G00128, AA4G00129, AA4G00136, AA4G00150, AA4G00155, AA4G00156, AA4G00163, AA4G00175, AA4G00176, AA4G00180, AA4G00196,
AA4G00209, AA4G00232, AA4G00239, AA4G00247, AA4G00252, AA4G00255, AA4G00275, AA4G00284, AA4G00307, AA4G00311, AA4G00314, AA4G00316, AA4G00319, AA4G00322, AA4G00325, AA50G00024, AA50G00030, AA52G00010, AA52G00050, AA52G00057, AA534G00001, AA539G00002, AA539G00003, AA53G00006, AA53G00007,
AA53G00038, AA53G00052, AA53G00208, AA53G00210, AA53G00220, AA53G00255, AA53G00264, AA53G00265, AA53G00296, AA53G00304, AA53G00316, AA53G00317, AA53G00357, AA53G00412, AA53G00429, AA53G00437, AA53G00443, AA53G00450, AA53G00451, AA53G00470, AA53G00503, AA53G00519, AA53G00520, AA53G00541, AA53G00560,
AA53G00572, AA53G00615, AA53G00624, AA53G00630, AA53G00651, AA53G00657, AA53G00658, AA53G00686, AA53G00694, AA53G00708, AA53G00737, AA53G00738, AA53G00739, AA53G00744, AA53G00751, AA53G00765, AA53G00771, AA53G00773, AA53G00775, AA53G00801, AA53G00807, AA53G00821, AA53G00825, AA53G00834, AA53G00847,
AA53G00855, AA53G00857, AA53G00858, AA53G00863, AA53G00870, AA53G00890, AA53G00903, AA53G00913, AA53G00938, AA53G00939, AA53G00962, AA53G00963, AA53G00966, AA53G00967, AA53G01029, AA53G01030, AA53G01038, AA53G01050, AA53G01062, AA53G01063, AA53G01074, AA53G01093, AA53G01109, AA53G01149, AA53G01158,
AA53G01167, AA53G01173, AA53G01178, AA53G01214, AA53G01279, AA53G01280, AA53G01282, AA53G01288, AA53G01289, AA53G01297, AA53G01298, AA53G01303, AA53G01305, AA53G01311, AA53G01321, AA53G01323, AA53G01331, AA53G01333, AA53G01335, AA53G01336, AA53G01363, AA53G01373, AA53G01378, AA53G01379, AA53G01381,
AA53G01395, AA53G01397, AA53G01403, AA53G01406, AA53G01412, AA53G01423, AA547G00002, AA54G00045, AA54G00051, AA54G00060, AA54G00071, AA54G00171, AA54G00173, AA54G00204, AA54G00224, AA54G00243, AA54G00244, AA54G00246, AA54G00273, AA54G00274, AA54G00298, AA54G00300, AA54G00303, AA54G00330, AA54G00339,
AA54G00342, AA54G00343, AA54G00368, AA54G00404, AA54G00412, AA54G00414, AA54G00417, AA54G00419, AA54G00422, AA54G00424, AA558G00001, AA55G00006, AA55G00009, AA55G00030, AA55G00035, AA55G00045, AA55G00065, AA55G00067, AA55G00068, AA56G00006, AA56G00051, AA56G00053, AA56G00066, AA56G00070, AA57G00004,
AA57G00007, AA57G00027, AA57G00029, AA57G00036, AA57G00055, AA57G00101, AA57G00102, AA57G00111, AA57G00122, AA57G00139, AA57G00175, AA57G00186, AA57G00213, AA57G00349, AA57G00351, AA57G00355, AA57G00356, AA57G00387, AA57G00432, AA57G00434, AA58G00013, AA58G00014, AA58G00029, AA5G00010, AA5G00029,
AA5G00039, AA5G00044, AA5G00051, AA5G00056, AA5G00079, AA5G00092, AA5G00093, AA5G00096, AA5G00124, AA5G00134, AA5G00135, AA5G00155, AA5G00156, AA5G00165, AA5G00168, AA5G00178, AA5G00180, AA5G00196, AA5G00238, AA5G00239, AA5G00251, AA5G00280, AA5G00289, AA5G00329, AA604G00001,
AA60G00016, AA60G00025, AA60G00026, AA60G00055, AA60G00064, AA60G00146, AA60G00157, AA60G00160, AA60G00165, AA60G00177, AA60G00183, AA60G00190, AA60G00194, AA60G00196, AA60G00208, AA60G00237, AA60G00238, AA60G00253, AA60G00254, AA60G00265, AA60G00287, AA60G00291, AA61G00066, AA61G00067, AA61G00078,
AA61G00079, AA61G00089, AA61G00118, AA61G00125, AA61G00135, AA61G00151, AA61G00171, AA61G00174, AA61G00248, AA61G00295, AA61G00351, AA61G00352, AA61G00356, AA61G00374, AA61G00386, AA61G00412, AA61G00429, AA61G00439, AA61G00460, AA61G00471, AA61G00500, AA61G00502, AA61G00507, AA61G00528, AA61G00532,
AA61G00533, AA61G00534, AA61G00564, AA61G00572, AA61G00582, AA61G00583, AA61G00615, AA61G00629, AA61G00670, AA61G00675, AA61G00679, AA61G00682, AA61G00683, AA61G00685, AA61G00687, AA625G00002, AA626G00003, AA62G00022, AA62G00025, AA62G00026, AA62G00027, AA62G00028, AA62G00029, AA62G00030, AA62G00031,
AA62G00032, AA62G00033, AA62G00034, AA62G00035, AA62G00036, AA636G00001, AA63G00010, AA63G00011, AA63G00049, AA63G00057, AA641G00001, AA64G00003, AA65G00019, AA65G00039, AA65G00051, AA65G00083, AA65G00086, AA65G00091, AA65G00098, AA65G00127, AA65G00141, AA65G00142, AA65G00165, AA65G00176, AA65G00260,
AA65G00277, AA65G00292, AA65G00295, AA65G00296, AA65G00325, AA65G00329, AA65G00338, AA65G00358, AA65G00362, AA65G00371, AA67G00020, AA67G00025, AA67G00026, AA683G00002, AA685G00002, AA68G00039, AA68G00053, AA69G00013, AA6G00015, AA6G00023, AA6G00039, AA6G00059, AA6G00060, AA6G00065, AA6G00146,
AA6G00172, AA6G00185, AA6G00215, AA6G00227, AA6G00253, AA6G00255, AA6G00292, AA6G00293, AA70G00009, AA70G00011, AA70G00027, AA710G00003, AA717G00001, AA71G00015, AA71G00019, AA71G00022, AA72G00014, AA72G00023, AA72G00028, AA73G00002, AA73G00019, AA742G00001, AA74G00007, AA74G00013, AA74G00027,
AA74G00031, AA74G00032, AA751G00001, AA753G00002, AA75G00045, AA75G00048, AA76G00004, AA76G00005, AA78G00007, AA78G00017, AA79G00010, AA79G00014, AA79G00032, AA79G00043, AA79G00044, AA79G00048, AA7G00006, AA7G00018, AA7G00024, AA7G00039, AA7G00049, AA7G00065, AA7G00085, AA7G00089, AA7G00090,
AA7G00102, AA7G00113, AA7G00115, AA7G00122, AA7G00138, AA7G00144, AA7G00145, AA7G00149, AA81G00013, AA81G00016, AA81G00033, AA81G00064, AA837G00001, AA85G00013, AA85G00018, AA87G00006, AA87G00007, AA87G00010, AA87G00021, AA87G00029, AA87G00041, AA87G00069, AA87G00091, AA87G00094, AA87G00095,
AA87G00123, AA87G00129, AA87G00207, AA87G00226, AA87G00229, AA87G00261, AA87G00312, AA87G00356, AA87G00370, AA87G00389, AA88G00005, AA88G00010, AA890G00001, AA89G00004, AA89G00011, AA89G00031, AA89G00032, AA89G00045, AA89G00059, AA8G00005, AA8G00011, AA8G00028, AA8G00038, AA8G00039, AA8G00054,
AA8G00064, AA8G00074, AA8G00075, AA8G00088, AA8G00093, AA8G00115, AA8G00124, AA8G00137, AA8G00148, AA8G00150, AA8G00161, AA8G00177, AA8G00194, AA8G00204, AA8G00205, AA8G00243, AA8G00257, AA8G00259, AA8G00279, AA8G00280, AA8G00289, AA8G00308, AA8G00310, AA8G00315, AA8G00317,
AA8G00321, AA8G00358, AA901G00002, AA90G00020, AA911G00001, AA91G00011, AA93G00055, AA93G00061, AA93G00085, AA93G00099, AA93G00107, AA93G00115, AA93G00120, AA93G00123, AA93G00124, AA93G00126, AA93G00133, AA93G00141, AA93G00145, AA93G00175, AA93G00185, AA93G00192, AA93G00197, AA93G00217, AA93G00232,
AA93G00235, AA93G00253, AA93G00267, AA93G00274, AA94G00008, AA96G00021, AA96G00056, AA96G00065, AA96G00075, AA96G00080, AA96G00087, AA96G00113, AA96G00131, AA96G00153, AA96G00154, AA96G00160, AA97G00036, AA97G00039, AA99G00008, AA9G00102, AA9G00107, AA9G00161, AA9G00166, AA9G00168, AA9G00172,
AA9G00196, AA9G00197, AA9G00205

Regulon: AA5G00017 targets
